One subsystem of AGORA2 Eggerthella lenta DSM 15644, a genome-scale metabolic model of Eggerthella lenta DSM 15644, version 2.01: 9 reactions and 24 genes.

reaction | equation | compartment | EC | gene rule | PMID
4-amino-5-hydroxymethyl-2-methylpyrimidine synthetase | 5-amino-1-(5-phospho-D-ribosyl)imidazole + H2O → 4-Amino-5-hydroxymethyl-2-methylpyrimidine + glycolaldehyde + 0.5 O2 + phosphate | cytosol | - | Eggerthella_lenta_DSM15644.CDS.2341 or Eggerthella_lenta_DSM15644.CDS.2341_CDS | -
hydroxymethylpyrimidine kinase (ATP) | 4-Amino-5-hydroxymethyl-2-methylpyrimidine + ATP → 4-Amino-2-methyl-5-phosphomethylpyrimidine + ADP + H+ | cytosol | 2.7.1.49 | Eggerthella_lenta_DSM15644.CDS.2338 or Eggerthella_lenta_DSM15644.CDS.2338_CDS | -
phosphomethylpyrimidine kinase | 4-Amino-2-methyl-5-phosphomethylpyrimidine + ATP → 2-Methyl-4-amino-5-hydroxymethylpyrimidine diphosphate + ADP | cytosol | 2.7.4.7 | Eggerthella_lenta_DSM15644.CDS.2338_CDS or Eggerthella_lenta_DSM15644.CDS.2338 | -
thiamine-phosphate diphosphorylase | 2-Methyl-4-amino-5-hydroxymethylpyrimidine diphosphate + 4-Methyl-5-(2-phosphoethyl)-thiazole + H+ → Diphosphate + Thiamin monophosphate | cytosol | 2.5.1.3 | Eggerthella_lenta_DSM15644.CDS.2339 or Eggerthella_lenta_DSM15644.CDS.2339_CDS | -
4-amino-2-methyl-5-phosphomethylpyrimidine synthetase | 5-amino-1-(5-phospho-D-ribosyl)imidazole + H2O + NAD+ → 4-Amino-2-methyl-5-phosphomethylpyrimidine + 2 Formate + 3 H+ + NADH | cytosol | - | - | -
thiazole phosphate synthesis | ATP + L-cysteine + 1-deoxy-D-xylulose 5-phosphate + L-tyrosine → 4-Hydroxy-benzyl alcohol + 4-Methyl-5-(2-phosphoethyl)-thiazole + L-alanine + AMP + CO2 + H2O + H+ + Diphosphate | cytosol | - | unknown gene and (Eggerthella_lenta_DSM15644.CDS.1465 or Eggerthella_lenta_DSM15644.CDS.1465_CDS) and (Eggerthella_lenta_DSM15644.CDS.1463_CDS or Eggerthella_lenta_DSM15644.CDS.1463) and (Eggerthella_lenta_DSM15644.CDS.3025_CDS or Eggerthella_lenta_DSM15644.CDS.1528 or Eggerthella_lenta_DSM15644.CDS.3025 or Eggerthella_lenta_DSM15644.CDS.206_CDS or Eggerthella_lenta_DSM15644.CDS.206 or Eggerthella_lenta_DSM15644.CDS.1528_CDS) and (Eggerthella_lenta_DSM15644.CDS.1464_CDS or Eggerthella_lenta_DSM15644.CDS.1464) and unknown gene | -
Thiamin Pyrophosphokinase (Ec 2.7.6.2) | ATP + Thiamin → AMP + H+ + Thiamine diphosphate | cytosol | 2.7.6.2 | Eggerthella_lenta_DSM15644.CDS.2350_CDS or Eggerthella_lenta_DSM15644.CDS.2350 | -
thiaminase | H2O + Thiamin → 4-Amino-5-hydroxymethyl-2-methylpyrimidine + 4-Methyl-5-(2-hydroxyethyl)-thiazole + H+ | cytosol | 3.5.99.2 | Eggerthella_lenta_DSM15644.CDS.1770 or Eggerthella_lenta_DSM15644.CDS.1770_CDS | -
hydroxyethylthiazole kinase | 4-Methyl-5-(2-hydroxyethyl)-thiazole + ATP → 4-Methyl-5-(2-phosphoethyl)-thiazole + ADP + H+ | cytosol | 2.7.1.50 | Eggerthella_lenta_DSM15644.CDS.2340 or Eggerthella_lenta_DSM15644.CDS.2340_CDS | -

Subsystem: Thiamine metabolism